Pathway: ABC transporters - Suncus etruscus (white-toothed pygmy shrew)
KEGG pathway setr02010
Organism: Suncus etruscus (white-toothed pygmy shrew) (Eukaryotes > Animals > Mammals > Eulipotyphla)
Genes are placed on KEGG's reference pathway by orthology. The organism may not use every step.
Class: Environmental Information Processing > Membrane transport

The ATP-binding cassette (ABC) transporters form one of the largest known protein families, and are widespread in bacteria, archaea, and eukaryotes. They couple ATP hydrolysis to active transport of a wide variety of substrates such as ions, sugars, lipids, sterols, peptides, proteins, and drugs. The structure of a prokaryotic ABC transporter usually consists of three components; typically two integral membrane proteins each having six transmembrane segments, two peripheral proteins that bind and hydrolyze ATP, and a periplasmic (or lipoprotein) substrate-binding protein. Many of the genes for the three components form operons as in fact observed in many bacterial and archaeal genomes. On the other hand, in a typical eukaryotic ABC transporter, the membrane spanning protein and the ATP-binding protein are fused, forming a multi-domain protein with the membrane-spanning domain (MSD) and the nucleotide-binding domain (NBD).

Genes:
  CFTR (126016360): cystic fibrosis transmembrane conductance regulator [K05031; EC 5.6.1.6]
  ABCC8 (126018997): ATP-binding cassette sub-family C member 8 isoform X1 [K05032]
  ABCC9 (126022844): ATP-binding cassette sub-family C member 9 isoform X1 [K05033]
  ABCA1 (126004506): ATP-binding cassette, subfamily A (ABC1), member 1 [K05641]
  ABCA2 (126020929): ATP-binding cassette, subfamily A (ABC1), member 2 [K05642]
  ABCA3 (126001219): phospholipid-transporting ATPase ABCA3 [K05643]
  ABCA4 (126007053): ATP-binding cassette, subfamily A (ABC1), member 4 [K05644]
  ABCA7 (126030034): ATP-binding cassette, subfamily A (ABC1), member 7 [K05645]
  ABCA12 (126001192): ATP-binding cassette, subfamily A (ABC1), member 12 [K05646]
  ABCA13 (126013832): ATP binding cassette, subfamily A (ABC1), member 13 [K05647]
  ABCA5 (126008239): ATP-binding cassette, subfamily A (ABC1), member 5 [K05648]
  126001171: ATP-binding cassette, subfamily A (ABC1), member 6 [K05649]
  126008416: ATP-binding cassette, subfamily A (ABC1), member 8 [K05650]
  ABCA9 (126008400): ATP-binding cassette, subfamily A (ABC1), member 9 [K05651]
  TAP1 (125995809): antigen peptide transporter 1 [K05653; EC 7.4.2.14]
  TAP2 (125995680): antigen peptide transporter 2 [K05654; EC 7.4.2.14]
  ABCB8 (126014206): ATP-binding cassette, subfamily B (MDR/TAP), member 8 [K05655]
  ABCB9 (126002012): ABC-type oligopeptide transporter ABCB9 [K05656]
  ABCB10 (126014258): ATP-binding cassette, subfamily B (MDR/TAP), member 10 [K05657]
  ABCB1 (126013345): LOW QUALITY PROTEIN: ATP-dependent translocase ABCB1 [K05658; EC 7.6.2.2]
  ABCB4 (126005159): phosphatidylcholine translocator ABCB4 isoform X1 [K05659; EC 7.6.2.2]
  ABCB5 (126026302): ATP-binding cassette, subfamily B (MDR/TAP), member 5 [K05660]
  ABCB6 (126000861): ATP-binding cassette, subfamily B (MDR/TAP), member 6 [K05661]
  ABCB7 (125999177): ATP-binding cassette, subfamily B (MDR/TAP), member 7 [K05662]
  ABCB11 (126009159): bile salt export pump [K05664]
  ABCC1 (126030988): multidrug resistance-associated protein 1 [K05665; EC 7.6.2.3]
  ABCC2 (125994854): ATP-binding cassette, subfamily C (CFTR/MRP), member 2 [K05666]
  ABCC3 (126014169): ATP-binding cassette, subfamily C (CFTR/MRP), member 3 [K05667]
  ABCC5 (126012030): ATP-binding cassette, subfamily C (CFTR/MRP), member 5 [K05668]
  ABCC6 (126029854): ATP-binding cassette, subfamily C (CFTR/MRP), member 6 [K05669]
  ABCC11 (126028402): ATP-binding cassette, subfamily C (CFTR/MRP), member 11 [K05671]
  ABCC4 (126016168): ATP-binding cassette, subfamily C (CFTR/MRP), member 4 [K05673]
  ABCC10 (125996545): ATP-binding cassette, subfamily C (CFTR/MRP), member 10 [K05674]
  ABCD1 (125999429): ATP-binding cassette sub-family D member 1 [K05675; EC 7.6.2.4]
  ABCD2 (126022777): ATP-binding cassette sub-family D member 2 [K05676; EC 7.6.2.4]
  ABCD3 (125997259): ATP-binding cassette sub-family D member 3 [K05677; EC 7.6.2.4]
  ABCD4 (126004132): lysosomal cobalamin transporter ABCD4 isoform X1 [K05678; EC 7.6.2.8]
  ABCG1 (126025633): ATP-binding cassette, subfamily G (WHITE), member 1 [K05679]
  ABCG4 (126015400): ATP-binding cassette, subfamily G (WHITE), member 4 [K05680]
  ABCG2 (126032052): broad substrate specificity ATP-binding cassette transporter ABCG2 [K05681]
  ABCG5 (126024325): ATP-binding cassette, subfamily G (WHITE), member 5 (sterolin 1) [K05683]
  ABCG8 (126024326): ATP-binding cassette, subfamily G (WHITE), member 8 (sterolin 2) [K05684]
